Benzoate degradation - Granulosicoccus antarcticus
KEGG pathway gai00362
Organism: Granulosicoccus antarcticus (Prokaryotes > Bacteria > other Gammaproteobacteria > Granulosicoccus)
Projected from a reference pathway through KEGG orthologs, so not all of it need apply to this organism.
Class: Metabolism > Xenobiotics biodegradation and metabolism

Reactions
* 2-Oxo-2,3-dihydrofuran-5-acetate => 3-Oxoadipate. 2-Oxo-2,3-dihydrofuran-5-acetate + H2O <=> 3-Oxoadipate (R02991, EC 3.1.1.24). Catalysed by 3-oxoadipate enol-lactonase: catD_2 (IMCC3135_15595), catD_1 (IMCC3135_13270).
* Cyclohexane-1-carboxylate => trans-4-Hydroxycyclohexanecarboxylate. Cyclohexane-1-carboxylate + 2 Reduced ferredoxin + Oxygen + 2 H+ <=> trans-4-Hydroxycyclohexanecarboxylate + 2 Oxidized ferredoxin + H2O (R13327, EC 1.14.15.40). Catalysed by 3-phenylpropionate/trans-cinnamate dioxygenase ferredoxin reductase component: thcD_2 (IMCC3135_19405), thcD_3 (IMCC3135_21415), thcD_1 (IMCC3135_09320); ferredoxin, 2Fe-2S: camB (IMCC3135_05680), fdxE (IMCC3135_19410).
* Benzene-1,2,4-triol => 3-Hydroxy-cis,cis-muconate. Benzene-1,2,4-triol + Oxygen <=> 3-Hydroxy-cis,cis-muconate (R04061, EC 1.13.11.37). Catalysed by hydroxyquinol 1,2-dioxygenase: chqB (IMCC3135_30335).
* 3-Oxoadipate => 3-Oxoadipyl-CoA. Succinyl-CoA + 3-Oxoadipate <=> Succinate + 3-Oxoadipyl-CoA (R02990, EC 2.8.3.6). Catalysed by 3-oxoadipate CoA-transferase, alpha subunit: pcaI (IMCC3135_15910); 3-oxoadipate CoA-transferase, beta subunit: pcaJ (IMCC3135_15915).
* 3-Oxoadipyl-CoA => Succinyl-CoA + Acetyl-CoA. Succinyl-CoA + Acetyl-CoA <=> CoA + 3-Oxoadipyl-CoA (R00829, EC 2.3.1.16, 2.3.1.174). Catalysed by acetyl-CoA acyltransferase: fadA_3 (IMCC3135_31960), fadA_1 (IMCC3135_15270); 3-oxoadipyl-CoA thiolase: paaJ (IMCC3135_33975).
* 3,4-Dihydroxybenzoate => 3-Carboxy-cis,cis-muconate. 3,4-Dihydroxybenzoate + Oxygen <=> 3-Carboxy-cis,cis-muconate (R01631, EC 1.13.11.3). Catalysed by protocatechuate 3,4-dioxygenase, alpha subunit: pcaG (IMCC3135_15610); protocatechuate 3,4-dioxygenase, beta subunit: pcaH (IMCC3135_15605).
* 3-Carboxy-cis,cis-muconate => 2-Carboxy-2,5-dihydro-5-oxofuran-2-acetate. 2-Carboxy-2,5-dihydro-5-oxofuran-2-acetate <=> 3-Carboxy-cis,cis-muconate (R03307, EC 5.5.1.2). Catalysed by 3-carboxy-cis,cis-muconate cycloisomerase: pcaB (IMCC3135_15580).
* 2-Carboxy-2,5-dihydro-5-oxofuran-2-acetate <=> 2-Oxo-2,3-dihydrofuran-5-acetate. 2-Carboxy-2,5-dihydro-5-oxofuran-2-acetate <=> 2-Oxo-2,3-dihydrofuran-5-acetate + CO2 (R03470, EC 4.1.1.44). Catalysed by 4-carboxymuconolactone decarboxylase: IMCC3135_15600.
* 4-Hydroxybenzoate <=> 3,4-Dihydroxybenzoate. 4-Hydroxybenzoate + Oxygen + NADPH + H+ <=> 3,4-Dihydroxybenzoate + NADP+ + H2O (R01298, EC 1.14.13.2). Catalysed by p-hydroxybenzoate 3-monooxygenase: pobA (IMCC3135_15590).
* 4-Hydroxybenzoyl-CoA => 4-Hydroxybenzoate. 4-Hydroxybenzoyl-CoA + H2O <=> 4-Hydroxybenzoate + CoA (R01301, EC 3.1.2.23). Catalysed by 4-hydroxybenzoyl-CoA thioesterase: IMCC3135_14660.
* 3-Hydroxypimeloyl-CoA => 3-Oxopimeloyl-CoA. 3-Hydroxypimeloyl-CoA + NAD+ <=> 3-Oxopimeloyl-CoA + NADH + H+ (R05305, EC 1.1.1.35). Catalysed by 3-hydroxyacyl-CoA dehydrogenase / enoyl-CoA hydratase / 3-hydroxybutyryl-CoA epimerase: fadJ_1 (IMCC3135_16840), fadJ_2 (IMCC3135_27265); 3-hydroxyacyl-CoA dehydrogenase / enoyl-CoA hydratase / 3-hydroxybutyryl-CoA epimerase / enoyl-CoA isomerase: fadB_2 (IMCC3135_31965); 3-hydroxyacyl-CoA dehydrogenase: fadN (IMCC3135_07100), fadB_1 (IMCC3135_15265), fadB_3 (IMCC3135_33925).
* 3-Oxopimeloyl-CoA => Glutaryl-CoA. 3-Oxopimeloyl-CoA + CoA <=> Glutaryl-CoA + Acetyl-CoA (R05586, EC 2.3.1.16). Catalysed by acetyl-CoA acyltransferase: fadA_3, fadA_1.
* Glutaryl-CoA => Crotonoyl-CoA. Glutaryl-CoA + Electron-transferring flavoprotein <=> Crotonoyl-CoA + Reduced electron-transferring flavoprotein + CO2 (R02488, EC 1.3.8.6). Catalysed by glutaryl-CoA dehydrogenase: mmgC_2 (IMCC3135_19655).
* Crotonoyl-CoA => (S)-3-Hydroxybutanoyl-CoA. (S)-3-Hydroxybutanoyl-CoA <=> Crotonoyl-CoA + H2O (R03026, EC 4.2.1.17). Catalysed by 3-hydroxyacyl-CoA dehydrogenase / enoyl-CoA hydratase / 3-hydroxybutyryl-CoA epimerase: fadJ_1, fadJ_2; 3-hydroxyacyl-CoA dehydrogenase / enoyl-CoA hydratase / 3-hydroxybutyryl-CoA epimerase / enoyl-CoA isomerase: fadB_2.
* (S)-3-Hydroxybutanoyl-CoA => Acetoacetyl-CoA. (S)-3-Hydroxybutanoyl-CoA + NADP+ <=> Acetoacetyl-CoA + NADPH + H+ (R01976, EC 1.1.1.157). Catalysed by 3-hydroxybutyryl-CoA dehydrogenase: paaH (IMCC3135_16835), mmgB (IMCC3135_18260).
* Acetoacetyl-CoA => Acetyl-CoA. 2 Acetyl-CoA <=> CoA + Acetoacetyl-CoA (R00238, EC 2.3.1.16, 2.3.1.9). Catalysed by acetyl-CoA C-acetyltransferase: phbA (IMCC3135_11750), yhfS (IMCC3135_03545), thlA (IMCC3135_16830), fadA_2 (IMCC3135_16880), bktB (IMCC3135_19255), fadA_1, fadI (IMCC3135_27260), IMCC3135_26600; acetyl-CoA acyltransferase: fadA_3, fadA_1.

Compounds on the reference map, across all species
Pyruvate; Acetyl-CoA; Oxaloacetate; Acetaldehyde; Catechol; Succinyl-CoA; Phenol; 4-Hydroxybenzoate; Benzoate; 2,3-Dihydroxybenzoate; 3,4-Dihydroxybenzoate; Acetoacetyl-CoA; Benzoyl-CoA; Glutaryl-CoA; Hydroquinone; 3-Hydroxybenzoate; 2-Hydroxy-2,4-pentadienoate; 2,5-Dihydroxybenzoate; 2-Hydroxymuconate semialdehyde; 3-Oxoadipate; Crotonoyl-CoA; Pimeloyl-CoA; (S)-3-Hydroxybutanoyl-CoA; 3-Carboxy-cis,cis-muconate; 2-Carboxy-2,5-dihydro-5-oxofuran-2-acetate; Benzene; Resorcinol; 2-Maleylacetate; 3-Oxoadipyl-CoA; Glutaconyl-1-CoA; cis,cis-Muconate; 2-Hydroxymuconate; 4-Methoxybenzoate; Benzene-1,2,4-triol; 4-Hydroxybenzoyl-CoA; gamma-Oxalocrotonate; 2-Oxo-2,3-dihydrofuran-5-acetate; 4-Hydroxy-2-oxopentanoate; 2-Pyrone-4,6-dicarboxylate; 3-Hydroxy-cis,cis-muconate; 4-Oxocyclohexanecarboxylate; cis-1,2-Dihydrobenzene-1,2-diol; 4-Carboxy-4-hydroxy-2-oxoadipate; (1E,3E)-4-Hydroxybuta-1,3-diene-1,2,4-tricarboxylate; trans-4-Hydroxycyclohexanecarboxylate; (1E)-4-Oxobut-1-ene-1,2,4-tricarboxylate; 3-Carboxy-2-hydroxymuconate semialdehyde; 4-Carboxy-2-hydroxymuconate semialdehyde; 3-Carboxy-2,5-dihydro-5-oxofuran-2-acetate; 2-Hydroxy-2-hydropyrone-4,6-dicarboxylate; Parapyruvate; 4-Methylene-2-oxoglutarate; (1R,6S)-1,6-Dihydroxycyclohexa-2,4-diene-1-carboxylate; Cyclohexa-1,5-diene-1-carbonyl-CoA; 2-Aminobenzenesulfonate; 3-Sulfocatechol; 3-Hydroxypimeloyl-CoA; 3-Oxopimeloyl-CoA; 6-Carboxyhex-2-enoyl-CoA; 6-Hydroxycyclohex-1-ene-1-carbonyl-CoA; Cyclohexa-2,5-diene-1-carbonyl-CoA; Cyclohexa-1,4-diene-1-carbonyl-CoA; Cyclohex-1-ene-1-carbonyl-CoA; 2-Hydroxycyclohexane-1-carbonyl-CoA; 2-Oxocyclohexane-1-carbonyl-CoA; 6-Oxocyclohex-1-ene-1-carbonyl-CoA; Cyclohexane-1-carboxylate; Cyclohexane-1-carbonyl-CoA; 5-Carboxy-2-pentenoyl-CoA; (S)-5-Oxo-2,5-dihydrofuran-2-acetate; 3,4-Didehydroadipyl-CoA; 3,4-Didehydroadipyl-CoA semialdehyde; 2,3-Epoxy-2,3-dihydrobenzoyl-CoA; 2,6-Dihydroxybenzoate; cis-4-Hydroxycyclohexane-1-carboxylate; 4-Oxocyclohex-2-ene-1-carboxylate; 4-Oxocyclohex-2,5-dienecarboxylate

Related pathways
* Glycolysis / Gluconeogenesis; Citrate cycle (TCA cycle); Tyrosine metabolism; Phenylalanine metabolism; Chlorocyclohexane and chlorobenzene degradation; Aminobenzoate degradation; Folate biosynthesis
